# Propanoate metabolism - Fidelibacter multiformis
KEGG pathway fml00640
Organism: Fidelibacter multiformis (Prokaryotes > Bacteria > Fidelibacterota > Fidelibacter)
Projected from a reference pathway through KEGG orthologs, so not all of it need apply to this organism.
Only part of this genome's gene assignments is listed here.
Class: Metabolism > Carbohydrate metabolism

Propanoyl-CoA metabolism, propanoyl-CoA => succinyl-CoA (module M00741, partly present):
(1) Propanoyl-CoA => (S)-Methylmalonyl-CoA. Reaction R01859.
(2) (S)-Methylmalonyl-CoA <=> (R)-Methylmalonyl-CoA. (R)-Methylmalonyl-CoA <=> (S)-Methylmalonyl-CoA (R02765, EC 5.1.99.1). Catalysed by methylmalonyl-CoA/ethylmalonyl-CoA epimerase: mce (FMIA91_04690).
(3) (R)-Methylmalonyl-CoA <=> Succinyl-CoA (R00833, EC 5.4.99.2). Catalysed by methylmalonyl-CoA mutase: FMIA91_04660.

Further reactions:
  Propanoyl phosphate <=> Propanoyl-CoA. Propanoyl-CoA + Orthophosphate <=> Propanoyl phosphate + CoA (R00921, EC 2.3.1.8). Catalysed by phosphate acetyltransferase: pta (FMIA91_08730).
  Enzyme N6-(dihydrolipoyl)lysine => Enzyme N6-(lipoyl)lysine. Enzyme N6-(dihydrolipoyl)lysine + NAD+ <=> Enzyme N6-(lipoyl)lysine + NADH + H+ (R07618, EC 1.8.1.4). Catalysed by dihydrolipoyl dehydrogenase: lpdA (FMIA91_10980).
  Propanoate <=> Propanoyl phosphate. ATP + Propanoate <=> ADP + Propanoyl phosphate (R01353, EC 2.7.2.1). Catalysed by acetate kinase: ackA (FMIA91_05730).
  Acetyl-CoA => Malonyl-CoA. ATP + Acetyl-CoA + HCO3- <=> ADP + Orthophosphate + Malonyl-CoA (R00742, EC 6.4.1.2). Catalysed by acetyl-CoA carboxylase, biotin carboxylase subunit: accC (FMIA91_20770); acetyl-CoA carboxylase carboxyl transferase subunit beta: accD (FMIA91_03000); acetyl-CoA carboxylase biotin carboxyl carrier protein: accB (FMIA91_20760).
  Succinate <=> Succinyl-CoA. ATP + Succinate + CoA <=> ADP + Orthophosphate + Succinyl-CoA (R00405, EC 6.2.1.5). Catalysed by succinyl-CoA synthetase alpha subunit: sucD (FMIA91_05070); succinyl-CoA synthetase beta subunit: sucC (FMIA91_05060).
  Glycerone phosphate => Methylglyoxal. Glycerone phosphate <=> Methylglyoxal + Orthophosphate (R01016, EC 4.2.3.3). Catalysed by methylglyoxal synthase: FMIA91_19620.
  (S)-Lactaldehyde <=> Methylglyoxal. (S)-Lactaldehyde + NADP+ <=> Methylglyoxal + NADPH + H+ (R02260, EC 1.1.1.283). Catalysed by methylglyoxal/glyoxal reductase: FMIA91_18680.
